Tetrahydrofolate biosynthesis in Fusarium odoratissimum

Class: Cofactor biosynthesis. Proteins placed by automatic annotation (unreviewed entries).

Sub-pathway: 4-aminobenzoate from chorismate
Step 1 of 2: aminodeoxychorismate synthase (EC 2.6.1.85). Genes: FOC4_g10012882 (N1S1Q0), FOC4_g10002453 (N1S6A3)
  chorismate + L-glutamine = 4-amino-4-deoxychorismate + L-glutamate [RHEA:11672]

Sub-pathway: 7,8-dihydrofolate from 2-amino-4-hydroxy-6-hydroxymethyl-7,8-dihydropteridine diphosphate and 4-aminobenzoate
Step 1 of 2: dihydropteroate synthase (EC 2.5.1.15); 2-amino-4-hydroxy-6-hydroxymethyldihydropteridine diphosphokinase (EC 2.7.6.3); dihydroneopterin aldolase (EC 4.1.2.25). Genes: FOC4_g10011717 (N1R6Y0)
  (7,8-dihydropterin-6-yl)methyl diphosphate + 4-aminobenzoate = 7,8-dihydropteroate + diphosphate [RHEA:19949]
  6-hydroxymethyl-7,8-dihydropterin + ATP = (7,8-dihydropterin-6-yl)methyl diphosphate + AMP + H(+) [RHEA:11412]
  7,8-dihydroneopterin = 6-hydroxymethyl-7,8-dihydropterin + glycolaldehyde [RHEA:10540]

Not placed at a step:
Other members. Genes: FOC4_g10010544 (N1RP90)
